A KEGG organism pathway
Organism: Neobacillus thermocopriae (Prokaryotes > Bacteria > Bacilli > Neobacillus)
Genes are placed on KEGG's reference pathway by orthology. The organism may not use every step.

[Reactions]
L-Tyrosine <=> 3-(4-Hydroxyphenyl)pyruvate. L-Tyrosine + 2-Oxoglutarate <=> 3-(4-Hydroxyphenyl)pyruvate + L-Glutamate (R00734, EC 2.6.1.1, 2.6.1.9). Catalysed by aspartate aminotransferase: BTDUT50_10250; histidinol-phosphate aminotransferase: BTDUT50_10380.
Prephenate => 3-(4-Hydroxyphenyl)pyruvate. Prephenate + NAD+ <=> 3-(4-Hydroxyphenyl)pyruvate + CO2 + NADH + H+ (R01728, EC 1.3.1.12). Catalysed by prephenate dehydrogenase: BTDUT50_10375.

The pathway described above: Novobiocin biosynthesis - Neobacillus thermocopriae
KEGG pathway ntm00401
Class: Metabolism > Biosynthesis of other secondary metabolites
